# Protein translocation > chloroplast > inner envelope TIC translocation system > TIC-20 complex > component Tic56

Organism: Fragaria vesca
Source: MapMan bin assignment (PLAZA 5.0)

Genes assigned to this bin (1):
- FvH4_6g10790

Identifier: 23.1.3.1.4
Parent bin: Protein translocation > chloroplast > inner envelope TIC translocation system > TIC-20 complex
